Glyoxylate cycle in Lutimaribacter saemankumensis

Class: Carbohydrate metabolism. Proteins placed by automatic annotation (unreviewed entries).

Sub-pathway: (S)-malate from isocitrate
Step 2 of 2: malate synthase (EC 2.3.3.9). Genes: glcB (SAMN05421850_101823, A0A1G8I918)
  glyoxylate + acetyl-CoA + H2O = (S)-malate + CoA + H(+) [RHEA:18181]
